MapMan bin: Coenzyme metabolism > prenylquinone biosynthesis > accessory protein activities
Species: Amborella trichopoda
Database: MapMan bin assignment (PLAZA 5.0)
Identifier: 7.8.5
Parent bin: Coenzyme metabolism > prenylquinone biosynthesis
Child terms with annotated genes: Coenzyme metabolism > prenylquinone biosynthesis > accessory protein activities > accessory protein (COQ4) (1); Coenzyme metabolism > prenylquinone biosynthesis > accessory protein activities > ABC1-type kinase (COQ8) (1); Coenzyme metabolism > prenylquinone biosynthesis > accessory protein activities > accessory protein (COQ9) (1)

Coenzyme metabolism > prenylquinone biosynthesis > accessory protein activities > accessory protein (COQ4) (1):
ATR1120G108

Coenzyme metabolism > prenylquinone biosynthesis > accessory protein activities > ABC1-type kinase (COQ8) (1):
- ATR0693G326

Coenzyme metabolism > prenylquinone biosynthesis > accessory protein activities > accessory protein (COQ9) (1):
ATR1100G017
